Carbohydrate-active enzymes of one genome, by CAZy family (locus or protein name [GenBank protein]).
Glycoside Hydrolases (GH) in 65 proteins; GlycosylTransferases (GT) in 44 proteins; Polysaccharide Lyases (PL) in 1 proteins; Carbohydrate Esterases (CE) in 5 proteins; Carbohydrate-Binding Modules (CBM) in 12 proteins

GH1 (8): HJW90_05485 [QJL65633.1]; HJW90_12095 [QJL66815.1]; HJW90_04565 [QJL65462.1]; HJW90_04110 [QJL65380.1]; HJW90_06770 [QJL65867.1]; HJW90_05570 [QJL65650.1]; HJW90_17985 [QJL67895.1]; HJW90_08075 (AscB) [QJL66107.1]
GH2 (1): HJW90_14000 [QJL67165.1]
GH3 (2): HJW90_08115 (BglX) [QJL66115.1]; HJW90_16450 (NagZ) [QJL67619.1]
GH4 (6): HJW90_13575 [QJL67087.1]; HJW90_24125 [QJL69009.1]; HJW90_15595 [QJL67459.1]; HJW90_15230 [QJL67391.1]; HJW90_23395 [QJL68877.1]; HJW90_00105 [QJL64637.1]
GH5+CBM35 (1): HJW90_05480 [QJL65632.1]
GH8 (2): HJW90_01175 [QJL64829.1]; HJW90_01215 (BcsZ) [QJL64836.1]
GH13 (4): HJW90_09370 (AmyA) [QJL66335.1]; HJW90_00935 [QJL64783.1]; HJW90_23385 (TreC) [QJL68875.1]; HJW90_12765 [QJL66940.1]
GH18 (1): HJW90_15765 [QJL67493.1]
GH23 (7): HJW90_06480 (MltF) [QJL65810.1]; HJW90_03765 (MltC) [QJL65314.1]; HJW90_27865 (fragment) [QJL69917.1]; HJW90_10215 (EmtA) [QJL66485.1]; HJW90_22500 (SltY) [QJL68723.1]; HJW90_09025 [QJL66277.1]; HJW90_24440 [QJL69066.1]
GH23+CBM50+CBM50 (1): HJW90_21300 (MltD) [QJL68504.1]
GH24 (4): HJW90_16010 [QJL67536.1]; HJW90_06040 [QJL65735.1]; HJW90_09645 [QJL66380.1]; HJW90_17700 [QJL67843.1]
GH31 (2): HJW90_17960 [QJL67890.1]; HJW90_00470 (YicI) [QJL64701.1]
GH32 (2): HJW90_04505 [QJL69403.1]; HJW90_19790 [QJL68218.1]
GH36 (1): HJW90_25675 [QJL69282.1]
GH37 (2): HJW90_01280 (TreF) [QJL64847.1]; HJW90_10225 [QJL66487.1]
GH39 (1): HJW90_08435 [QJL66175.1]
GH42 (1): HJW90_20240 [QJL68305.1]
GH43 (1): HJW90_21890 [QJL68606.1]
GH43+CBM91 (1): HJW90_03670 [QJL65297.1]
GH53 (1): HJW90_20245 [QJL68306.1]
GH77 (1): HJW90_01700 (MalQ) [QJL64930.1]
GH78 (1): HJW90_12490 [QJL66892.1]
GH102 (1): HJW90_04945 (MltA) [QJL65529.1]
GH103 (1): HJW90_05660 (MltB) [QJL65668.1]
GH105 (1): HJW90_09755 [QJL66400.1]
GH186 (2): HJW90_16665 (MdoG) [QJL67656.1]; HJW90_12185 [QJL66833.1]
GHnc (4): HJW90_09605 [QJL66373.1]; HJW90_15285 [QJL67402.1]; HJW90_00940 [QJL64784.1]; HJW90_16495 (YceG) [QJL67627.1]
GT1 (1): HJW90_26735 (IroB) [QJL69709.1]
GT2 (10): HJW90_24065 (PgaC) [QJL68997.1]; HJW90_00740 [QJL64747.1]; HJW90_08530 [QJL66191.1]; HJW90_08540 [QJL66193.1]; HJW90_00730 [QJL64745.1]; HJW90_00805 [QJL64760.1]; HJW90_01155 (BcsA) [QJL64825.1]; HJW90_01205 (BcsA) [QJL69376.1]; HJW90_01395 (ArnC) [QJL64870.1]; HJW90_16660 (MdoH) [QJL67655.1]
GT4 (7): HJW90_00745 [QJL64748.1]; HJW90_08440 [QJL69435.1]; HJW90_00750 [QJL64749.1]; HJW90_08535 [QJL66192.1]; HJW90_08470 [QJL66179.1]; HJW90_08465 [QJL66178.1]; HJW90_08430 [QJL69434.1]
GT5 (1): HJW90_01650 (GlgA) [QJL64920.1]
GT9 (5): HJW90_00755 (RfaQ) [QJL64750.1]; HJW90_00785 (RfaF) [QJL64756.1]; HJW90_00765 [QJL64752.1]; HJW90_15870 [QJL69529.1]; HJW90_00780 (RfaC) [QJL64755.1]
GT19 (1): HJW90_21455 (LpxB) [QJL68528.1]
GT20 (1): HJW90_09740 (OtsA) [QJL66397.1]
GT26 (1): HJW90_25210 (RffM) [QJL69198.1]
GT28 (1): HJW90_21990 (MurG) [QJL68626.1]
GT30 (1): HJW90_00735 (WaaA) [QJL64746.1]
GT35 (2): HJW90_01655 (GlgP) [QJL64921.1]; HJW90_01695 (MalP) [QJL64929.1]
GT51 (4): HJW90_06645 (PbpC) [QJL65842.1]; HJW90_01795 (MrcA) [QJL64949.1]; HJW90_21610 (MrcB) [QJL68559.1]; HJW90_02535 (MtgA) [QJL65089.1]
GT56 (1): HJW90_25220 [QJL69200.1]
GT73 (1): HJW90_00775 [QJL64754.1]
GT83 (1): HJW90_01410 (ArnT) [QJL64873.1]
GT111+GT8 (1): HJW90_08520 [QJL66189.1]
GT119 (2): HJW90_21995 (FtsW) [QJL68627.1]; HJW90_18930 (MrdB) [QJL68055.1]
GT120 (1): HJW90_25215 (WzyE) [QJL69199.1]
GT121 (1): HJW90_00770 [QJL64753.1]
PL22 (1): HJW90_04470 [QJL65445.1]
CE4 (1): HJW90_13020 (PuuE) [QJL66986.1]
CE4+GH153 (1): HJW90_24060 (PgaB) [QJL68996.1]
CE8 (1): HJW90_18295 [QJL67956.1]
CE9 (1): HJW90_18770 (NagA) [QJL68033.1]
CE11 (1): HJW90_21960 (LpxC) [QJL68620.1]
CBM34+GH13 (1): HJW90_20700 (MalZ) [QJL68395.1]
CBM41+CBM48+GH13 (1): HJW90_21630 (PulA) [QJL68562.1]
CBM48+GH13 (2): HJW90_01640 (GlgX) [QJL64918.1]; HJW90_01635 (GlgB) [QJL64917.1]
CBM50 (4): HJW90_04185 [QJL65393.1]; HJW90_05270 (NlpD) [QJL65591.1]; HJW90_09845 (MepM) [QJL66418.1]; HJW90_13365 (LysM) [QJL67050.1]

The entry described above is Klebsiella pneumoniae B17KP0067.